# Viral life cycle - HIV-1 - Oncorhynchus gorbuscha (pink salmon)
KEGG pathway ogo03250
Organism: Oncorhynchus gorbuscha (pink salmon) (Eukaryotes > Animals > Fishes > other Teleostei)
Projected from a reference pathway through KEGG orthologs, so not all of it need apply to this organism.
Class: Genetic Information Processing > Information processing in viruses

Interactions and regulation (reference wiring, genes placed by orthology):
  Key: -> activation, -| inhibition, => induced expression, =| repressed expression, --- binding, -+- dissociation, ..> indirect effect, -/- lost interaction, ... state change.
  124020281 [HGS] --- tsg101a
  ran group (ran, 124001714 [RAN], 124010991 [RAN], 124013307 [RAN]) --- 124003567 [XPO1]/124015859 [XPO1]/124019998 [XPO1]
  cdk9 phosphorylates nelfa/nelfcd/124008101 [WHSC2] and supt4h1

Genes:
  123989578: furin-like [K01349; EC 3.4.21.75]
  123996879: LOW QUALITY PROTEIN: proprotein convertase subtilisin/kexin type 4-like [K01349; EC 3.4.21.75]
  124002179: furin-like [K01349; EC 3.4.21.75]
  furina (124033706): LOW QUALITY PROTEIN: furin (paired basic amino acid cleaving enzyme) a [K01349; EC 3.4.21.75]
  124035603: furin-like isoform X1 [K01349; EC 3.4.21.75]
  124035687: furin-1-like [K01349; EC 3.4.21.75]
  cdk9 (124047961): cyclin-dependent kinase 9 [K02211; EC 2.7.11.22, 2.7.11.23]
  ppiab (123989349): peptidyl-prolyl cis-trans isomerase A (cyclophilin A) [K03767; EC 5.2.1.8]
  124007110: peptidyl-prolyl cis-trans isomerase A (cyclophilin A) [K03767; EC 5.2.1.8]
  123998249: C-C chemokine receptor type 5-like [K04180]
  124006183: C-C chemokine receptor type 5-like [K04180]
  124009818: C-X-C chemokine receptor type 4-like [K04189]
  124015806: C-X-C chemokine receptor type 4-like [K04189]
  124040850: C-X-C chemokine receptor type 4-like [K04189]
  124042872: C-X-C chemokine receptor type 4-like [K04189]
  123998802: histone acetyltransferase p300-like isoform X1 [K04498; EC 2.3.1.48]
  123999415: LOW QUALITY PROTEIN: CREB-binding protein-like [K04498; EC 2.3.1.48]
  124015936: histone acetyltransferase p300-like isoform X1 [K04498; EC 2.3.1.48]
  crebbpa (124016518): LOW QUALITY PROTEIN: histone lysine acetyltransferase CREBBP [K04498; EC 2.3.1.48]
  124038761: LOW QUALITY PROTEIN: histone acetyltransferase p300-like [K04498; EC 2.3.1.48]
  124040150: histone acetyltransferase p300-like isoform X1 [K04498; EC 2.3.1.48]
  123998555: histone acetyltransferase KAT2A-like [K06062; EC 2.3.1.48]
  124012886: histone acetyltransferase KAT2B [K06062; EC 2.3.1.48]
  124016346: histone acetyltransferase KAT2A [K06062; EC 2.3.1.48]
  124043224: histone acetyltransferase KAT2B-like isoform X1 [K06062; EC 2.3.1.48]
  123997554: uncharacterized protein LOC123997554 [K06454]
  ran (123993417): GTP-binding nuclear protein Ran [K07936]
  124001714: GTP-binding nuclear protein Ran-like [K07936]
  124010991: GTP-binding nuclear protein Ran isoform X1 [K07936]
  124013307: GTP-binding nuclear protein Ran-like isoform X1 [K07936]
  124018432: peptidyl-prolyl cis-trans isomerase NIMA-interacting 1-like [K09578; EC 5.2.1.8]
  124018436: peptidyl-prolyl cis-trans isomerase NIMA-interacting 1-like [K09578; EC 5.2.1.8]
  124025734: LOW QUALITY PROTEIN: peptidyl-prolyl cis-trans isomerase NIMA-interacting 1-like [K09578; EC 5.2.1.8]
  123997259: microtubule-associated protein 1B-like [K10429]
  123997903: microtubule-associated protein 1B-like [K10429]
  124007330: microtubule-associated protein 1B-like isoform X1 [K10429]
  map1aa (124017810): LOW QUALITY PROTEIN: microtubule-associated protein 1A [K10429]
  124027365: LOW QUALITY PROTEIN: microtubule-associated protein 1A-like [K10429]
  124037516: microtubule-associated protein 1B-like isoform X1 [K10429]
  124044995: LOW QUALITY PROTEIN: microtubule-associated protein 1B-like [K10429]
  124049145: microtubule-associated protein 1B-like [K10429]
  smarcb1b (123989406): SWI/SNF-related matrix-associated actin-dependent regulator of chromatin subfamily B member 1b isoform X1 [K11648]
  124034429: SWI/SNF-related matrix-associated actin-dependent regulator of chromatin subfamily B member 1 [K11648]
  124044069: E3 SUMO-protein ligase RanBP2 [K12172; EC 2.3.2.-]
  ranbp2 (124046360): E3 SUMO-protein ligase RanBP2 [K12172; EC 2.3.2.-]
  124020281: hepatocyte growth factor-regulated tyrosine kinase substrate [K12182]
  tsg101a (124040984): ESCRT-I complex subunit TSG101 [K12183]
  124029186: charged multivesicular body protein 6-like [K12195]
  vps4a (123992248): vacuolar protein sorting-associated protein 4A [K12196]
  123996990: vacuolar protein sorting-associated protein 4B-like [K12196]
  124009524: vacuolar protein sorting-associated protein 4B-like isoform X1 [K12196]
  124037745: vacuolar protein sorting-associated protein 4B-like [K12196]
  124037826: vacuolar protein sorting-associated protein 4A-like [K12196]
  124041789: vacuolar protein sorting-associated protein 4B isoform X1 [K12196]
  pdcd6ip (124012685): programmed cell death 6-interacting protein isoform X1 [K12200]
  124003567: exportin-1-like [K14290]
  124015859: exportin-1-like [K14290]
  124019998: exportin-1 [K14290]
  124012630: nuclear pore complex protein Nup153-like isoform X1 [K14296]
  124043235: nuclear pore complex protein Nup153-like isoform X1 [K14296]
  mxh (124006077): interferon-induced GTP-binding protein Mx3 [K14754]
  124044280: LOW QUALITY PROTEIN: interferon-induced GTP-binding protein Mx-like [K14754]
  supt4h1 (123995190): transcription elongation factor SPT4 [K15171]
  124008101: negative elongation factor A [K15179]
  nelfa (124013746): negative elongation factor A [K15179]
  nelfcd (124002605): negative elongation factor C/D [K15181]
  123997069: RNA polymerase II elongation factor ELL-like [K15183]
  124001299: RNA polymerase II elongation factor ELL2-like [K15183]
  124002693: LOW QUALITY PROTEIN: RNA polymerase II elongation factor ELL2-like [K15183]
  ell2 (124027596): RNA polymerase II elongation factor ELL2 isoform X1 [K15183]
  124036348: RNA polymerase II elongation factor ELL2 [K15183]
  ell (124037672): RNA polymerase II elongation factor ELL [K15183]
  123997011: LOW QUALITY PROTEIN: protein ENL-like [K15187]
  mllt3 (124008598): protein AF-9 isoform X1 [K15187]
  124014353: protein AF-9-like isoform X1 [K15187]
  124043949: cyclin-T2-like [K15188]
  samhd1a (124033436): deoxynucleoside triphosphate triphosphohydrolase SAMHD1 isoform X1 [K22544; EC 3.1.5.-]
  124045591: deoxynucleoside triphosphate triphosphohydrolase SAMHD1-like isoform X1 [K22544; EC 3.1.5.-]
  psip1a (124013093): PC4 and SFRS1-interacting protein [K25057]
  serinc5 (124033273): serine incorporator 5 [K25655]
  124036414: serine incorporator 5 [K25655]
  124026647: serine incorporator 3 [K25661]
